Pathway: Hepatitis C - Microcebus murinus (gray mouse lemur)
KEGG pathway mmur05160
Organism: Microcebus murinus (gray mouse lemur) (Eukaryotes > Animals > Mammals > Primates)
Derived from the reference map by orthology, which does not show that the pathway is active here.
Class: Human Diseases > Infectious disease: viral

Hepatitis C virus (HCV) is a major cause of chronic liver disease. The HCV employ several strategies to perturb host cell immunity. After invasion, HCV RNA genome functions directly as an mRNA in the cytoplasm of the host cell and forms membrane-associated replication complexes along with non-structural proteins. Viral RNA can trigger the RIG-I pathway and interferon production during this process. Translated HCV protein products regulate immune response to inhibit the action of interferon. HCV core and NS5A proteins appear to be the most important molecules with regulatory functions that modulate transcription, cellular proliferation, and apoptosis.

## Interactions and regulation (reference wiring, genes placed by orthology)
  Key: -> activation, -| inhibition, => induced expression, =| repressed expression, --- binding, -+- dissociation, ..> indirect effect, -/- lost interaction, ... state change.
  2-5A -> OAS3/OAS2/OAS1; RNASEL
  RIGI -> MAVS
  MAVS -> CHUK group (CHUK, IKBKB, IKBKG, 105867131 [IKBKA]) (indirect effect)
  MAVS --- TRAF3/105859313 [TRAF3]
  TRAF3/105859313 [TRAF3] -> the complex of TBK1 + IKBKE (indirect effect)
  the complex of TBK1 + IKBKE -> IRF3/IRF7 (phosphorylation)
  IRF3/IRF7 => IFNB1 group (IFNB1, 105874211 [IFNA], 105874212 [IFNA], 105874214 [IFNA], 105874217 [IFNA]); IFNG; TNF; CXCL10
  CHUK group phosphorylates NFKBIA
  NFKB1/RELA -+- NFKBIA
  NFKB1/RELA => TNF; CXCL10
  EIF2AK1 group (EIF2AK1, EIF2AK2, EIF2AK3, EIF2AK4) -> IFIT1B/IFIT1; EIF2S1
  EIF2AK1 group -> CHUK group (phosphorylation)
  IFIT1B/IFIT1 -| EIF3E
  TLR3 -> TICAM1
  TICAM1 -> TRAF3/105859313 [TRAF3]; the complex of TRAF6 + RIPK1
  IFNB1 group -> the complex of IFNAR1 + IFNAR2
  the complex of IFNAR1 + IFNAR2 --- JAK1/TYK2
  JAK1/TYK2 -> STAT1/STAT2 (phosphorylation)
  STAT1/STAT2 --- IRF9
  IRF9 => OAS3/OAS2/OAS1; EIF2AK1 group; IFIT1B/IFIT1; IRF7; MX1/MX2; RSAD2
  SOCS3 -| STAT1/STAT2
  EGF -> EGFR
  EGFR --- GRB2
  GRB2 --- SOS2/SOS1
  SOS2/SOS1 -> HRAS/KRAS/NRAS
  HRAS/KRAS/NRAS -> BRAF/RAF1/ARAF
  BRAF/RAF1/ARAF -> MAP2K1/MAP2K2
  MAP2K1/MAP2K2 -> MAPK6/MAPK3/MAPK1 (phosphorylation)
  PIK3R2 group (PIK3R2, PIK3R3, PIK3R1, PIK3CA, PIK3CB, PIK3CD) -> Phosphatidylinositol-3,4,5-trisphosphate
  Phosphatidylinositol-3,4,5-trisphosphate -> AKT1/AKT3/AKT2 (phosphorylation)
  AKT1/AKT3/AKT2 -| GSK3B; BAD; CDKN1A (phosphorylation)
  GSK3B -| CTNNB1
  PPP2R1B group (PPP2R1B, PPP2R1A, PPP2R2C, PPP2R2B, PPP2R2A, PPP2R2D, PPP2CA, PPP2CB) -| STAT1/STAT2 (indirect effect)
  PIAS1 -| STAT1/STAT2
  YWHAZ group (YWHAZ, YWHAB, YWHAQ, YWHAE, YWHAG, YWHAH) -| BRAF/RAF1/ARAF
  TNF -> TNFRSF1A
  TNFRSF1A --- TRADD
  TRADD -> TRAF2; FADD
  TRAF2 -> CHUK group (indirect effect)
  CHUK group -> NFKBIA
  FADD -> CASP8
  CASP8 -> BID; CASP3/105880624 [CASP3]
  BID -> BAX; BAK1
  BAK1 -> CYCS/105876468 [CYC]/105883029 [CYC]
  CYCS/105876468 [CYC]/105883029 [CYC] -> CASP9
  CASP9 -> CASP3/105880624 [CASP3]
  BAX -> CYCS/105876468 [CYC]/105883029 [CYC]
  TP53 => CDKN1A
  CDKN1A -| CDK2/CDK4/CDK6
  CDK2/CDK4/CDK6 -> RB1
  RB1 -+- E2F1/E2F2/E2F3
  PSME3 -> the complex of RXRA + NR1H3
  the complex of RXRA + NR1H3 => CCND1; CDK4; MYC
  the complex of RXRA + PPARA => CCND1; CDK4; MYC
  FASLG -> FAS
  FAS -> FADD
  CFLAR -| CASP8
  APAF1 --- CASP9

## Genes
  RNASEL (105854989): 2-5A-dependent ribonuclease isoform X1 [K01165]
  PIK3R2 (105855026): phosphatidylinositol 3-kinase regulatory subunit beta [K02649]
  NFKBIA (105855502): NF-kappa-B inhibitor alpha [K04734]
  PIK3CA (105855821): phosphatidylinositol 4,5-bisphosphate 3-kinase catalytic subunit alpha isoform isoform X1 [K00922; EC 2.7.1.153]
  RB1 (105855966): retinoblastoma-associated protein isoform X1 [K06618]
  TRAF6 (105856828): TNF receptor-associated factor 6 isoform X1 [K03175; EC 2.3.2.27]
  CASP8 (105856959): caspase-8 [K04398; EC 3.4.22.61]
  CFLAR (105856964): CASP8 and FADD-like apoptosis regulator isoform X1 [K04724]
  KRAS (105857286): GTPase KRas isoform X1 [K07827]
  CLDN23 (105857439): claudin-23 [K06087]
  YWHAE (105857911): 14-3-3 protein epsilon isoform X1 [K06630]
  TNF (105858137): tumor necrosis factor isoform X1 [K03156]
  CLDN3 (105858844): claudin-3 [K06087]
  CLDN4 (105858854): claudin-4 [K06087]
  TRADD (105859037): tumor necrosis factor receptor type 1-associated DEATH domain protein [K03171]
  105859313: TNF receptor-associated factor 3 [K03174]
  STAT3 (105859419): signal transducer and activator of transcription 3 isoform X1 [K04692]
  PSME3 (105859451): proteasome activator complex subunit 3 isoform X1 [K06698]
  CLDN6 (105859629): claudin-6 [K06087]
  CLDN9 (105859635): claudin-9 [K06087]
  CXCL10 (105859978): C-X-C motif chemokine 10 [K12671]
  CLDN1 (105860448): claudin-1 [K06087]
  CLDN16 (105860449): LOW QUALITY PROTEIN: claudin-16 [K06087]
  TRAF3 (105861087): TNF receptor-associated factor 3 isoform X1 [K03174]
  AKT1 (105861093): RAC-alpha serine/threonine-protein kinase isoform X1 [K04456; EC 2.7.11.1]
  CDKN1A (105861439): cyclin-dependent kinase inhibitor 1 [K06625]
  BAK1 (105861442): bcl-2 homologous antagonist/killer isoform X1 [K14021]
  IFNAR1 (105861517): interferon alpha/beta receptor 1 [K05130]
  PPP2R2C (105861838): protein phosphatase 2, regulatory subunit B, gamma isoform X1 [K04354]
  BID (105861876): BH3-interacting domain death agonist isoform X1 [K04726]
  ARAF (105862190): serine/threonine-protein kinase A-Raf isoform X1 [K08845; EC 2.7.11.1]
  CLDN19 (105862271): claudin-19 [K06087]
  PIK3CB (105862660): phosphatidylinositol 4,5-bisphosphate 3-kinase catalytic subunit beta isoform isoform X1 [K00922; EC 2.7.1.153]
  PPP2R1B (105862927): serine/threonine-protein phosphatase 2A 65 kDa regulatory subunit A beta isoform isoform X1 [K03456]
  MX1 (105863077): interferon-induced GTP-binding protein Mx1 [K14754]
  MX2 (105863084): interferon-induced GTP-binding protein Mx2 [K14754]
  E2F2 (105863547): transcription factor E2F2 isoform X1 [K09389]
  CLDN2 (105863674): claudin-2 [K06087]
  AKT3 (105863738): RAC-gamma serine/threonine-protein kinase isoform X1 [K04456; EC 2.7.11.1]
  CDK2 (105864946): cyclin-dependent kinase 2 isoform X1 [K02206; EC 2.7.11.22]
  CLDN25 (105865022): putative claudin-25 [K06087]
  E2F3 (105865199): transcription factor E2F3 isoform X1 [K06620]
  STAT2 (105865362): signal transducer and activator of transcription 2 [K11221]
  BAX (105865602): apoptosis regulator BAX isoform X2 [K02159]
  IRF3 (105865644): interferon regulatory factor 3 isoform X1 [K05411]
  MAVS (105866005): mitochondrial antiviral-signaling protein isoform X1 [K12648]
  E2F1 (105866012): transcription factor E2F1 [K17454]
  IRF9 (105866586): interferon regulatory factor 9 isoform X2 [K04693]
  SOCS3 (105866738): suppressor of cytokine signaling 3 [K04696]
  OAS3 (105866765): 2'-5'-oligoadenylate synthase 3 isoform X1 [K14216; EC 2.7.7.84]
  OAS2 (105866766): 2'-5'-oligoadenylate synthase 2 [K14216; EC 2.7.7.84]
  OAS1 (105866767): 2'-5'-oligoadenylate synthase 1 isoform X1 [K14216; EC 2.7.7.84]
  105867131: inhibitor of nuclear factor kappa-B kinase subunit alpha [K04467; EC 2.7.11.10]
  PPARA (105867270): peroxisome proliferator-activated receptor alpha isoform X1 [K07294]
  CCND1 (105867511): G1/S-specific cyclin-D1 [K04503]
  CD81 (105867517): CD81 antigen [K06508]
  FADD (105867530): FAS-associated death domain protein [K02373]
  SOS2 (105867678): son of sevenless homolog 2 [K03099]
  IKBKG (105867816): NF-kappa-B essential modulator isoform X1 [K07210]
  MAP2K1 (105868083): dual specificity mitogen-activated protein kinase kinase 1 [K04368; EC 2.7.12.2]
  EIF2AK1 (105868245): eukaryotic translation initiation factor 2-alpha kinase 1 isoform X1 [K16194; EC 2.7.11.1]
  YWHAG (105868392): 14-3-3 protein gamma [K16198]
  CLDN15 (105868399): claudin-15 isoform X1 [K06087]
  CLDN20 (105868586): claudin-20 [K06087]
  IKBKE (105868963): inhibitor of nuclear factor kappa-B kinase subunit epsilon isoform X1 [K07211; EC 2.7.11.10]
  TNFRSF1A (105869061): tumor necrosis factor receptor superfamily member 1A [K03158]
  YWHAZ (105869900): 14-3-3 protein zeta/delta [K16197]
  PPP2CA (105869976): serine/threonine-protein phosphatase 2A catalytic subunit alpha isoform [K04382; EC 3.1.3.16]
  CASP9 (105870442): caspase-9 [K04399; EC 3.4.22.62]
  RSAD2 (105870632): radical S-adenosyl methionine domain-containing protein 2 [K15045]
  MAPK6 (105870697): mitogen-activated protein kinase 1/3 [K04371; EC 2.7.11.24]
  YWHAH (105870971): 14-3-3 protein eta [K16198]
  MAPK3 (105871124): mitogen-activated protein kinase 3 [K04371; EC 2.7.11.24]
  RIGI (105871184): probable ATP-dependent RNA helicase DDX58 isoform X1 [K12646; EC 5.6.2.6]
  FAS (105871657): tumor necrosis factor receptor superfamily member 6 [K04390]
  FASLG (105871667): tumor necrosis factor ligand superfamily member 6 [K04389]
  IFIT1B (105871695): interferon-induced protein with tetratricopeptide repeats 1 [K14217]
  IFIT1 (105871702): interferon-induced protein with tetratricopeptide repeats 1 [K14217]
  EGF (105872305): LOW QUALITY PROTEIN: pro-epidermal growth factor [K04357]
  EIF2AK4 (105872427): eIF-2-alpha kinase GCN2 isoform X1 [K16196; EC 2.7.11.1]
  JAK1 (105872820): tyrosine-protein kinase JAK1 [K11217; EC 2.7.10.2]
  BRAF (105873244): serine/threonine-protein kinase B-raf isoform X1 [K04365; EC 2.7.11.1]
  PIAS1 (105873437): E3 SUMO-protein ligase PIAS1 [K04706; EC 2.3.2.-]
  RIPK1 (105873484): receptor-interacting serine/threonine-protein kinase 1 [K02861; EC 2.7.11.1]
  CHUK (105873508): LOW QUALITY PROTEIN: inhibitor of nuclear factor kappa-B kinase subunit alpha [K04467; EC 2.7.11.10]
  TICAM1 (105873915): LOW QUALITY PROTEIN: TIR domain-containing adapter molecule 1 [K05842]
  MAP2K2 (105873938): dual specificity mitogen-activated protein kinase kinase 2 [K04369; EC 2.7.12.2]
  HRAS (105874032): GTPase HRas [K02833]
  IRF7 (105874038): interferon regulatory factor 7 isoform X1 [K09447]
  CLDN10 (105874157): claudin-10 isoform X1 [K06087]
  IFNB1 (105874210): interferon beta [K05415]
  105874211: interferon alpha-10-like [K05414]
  105874212: interferon alpha-10-like [K05414]
  105874214: interferon alpha-4-like [K05414]
  105874217: interferon alpha-10-like [K05414]
  CTNNB1 (105874413): catenin beta-1 [K02105]
  NFKB1 (105874819): nuclear factor NF-kappa-B p105 subunit isoform X1 [K02580]
  CYCS (105875906): cytochrome c [K08738]
  105876468: cytochrome c [K08738]
  PPP2R2B (105876495): LOW QUALITY PROTEIN: serine/threonine-protein phosphatase 2A 55 kDa regulatory subunit B beta isoform [K04354]
  EIF2AK3 (105876638): eukaryotic translation initiation factor 2-alpha kinase 3 [K08860; EC 2.7.11.1]
  AKT2 (105876768): RAC-beta serine/threonine-protein kinase isoform X1 [K04456; EC 2.7.11.1]
  PPP2R2A (105877116): serine/threonine-protein phosphatase 2A 55 kDa regulatory subunit B alpha isoform isoform X1 [K04354]
  EGFR (105877217): epidermal growth factor receptor isoform X1 [K04361; EC 2.7.10.1]
  PIK3R3 (105877483): phosphatidylinositol 3-kinase regulatory subunit gamma isoform X1 [K02649]
  TP53 (105877486): cellular tumor antigen p53 [K04451]
  CLDN5 (105877736): claudin-5 [K06087]
  MAPK1 (105877796): mitogen-activated protein kinase 1 [K04371; EC 2.7.11.24]
  CLDN7 (105877892): claudin-7 [K06087]
  STAT1 (105877906): signal transducer and activator of transcription 1-alpha/beta [K11220]
  CDK4 (105877995): cyclin-dependent kinase 4 [K02089; EC 2.7.11.22]
  IKBKB (105878144): inhibitor of nuclear factor kappa-B kinase subunit beta isoform X1 [K07209; EC 2.7.11.10]
  BAD (105878474): bcl2-associated agonist of cell death [K02158]
  RELA (105878531): transcription factor p65 isoform X1 [K04735]
  NRAS (105878710): GTPase NRas [K07828]
  GRB2 (105878936): growth factor receptor-bound protein 2 [K04364]
  CLDN11 (105879192): claudin-11 [K06087]
  CLDN12 (105879387): claudin-12 [K06087]
  CDK6 (105879410): cyclin-dependent kinase 6 [K02091; EC 2.7.11.22]
  GSK3B (105879917): glycogen synthase kinase-3 beta isoform X1 [K03083; EC 2.7.11.26]
  YWHAB (105879966): 14-3-3 protein beta/alpha [K16197]
  CLDN17 (105880100): claudin-17 [K06087]
  IFNAR2 (105880106): interferon alpha/beta receptor 2 isoform X1 [K05131]
  CLDN8 (105880130): claudin-8 [K06087]
  EIF2S1 (105880242): LOW QUALITY PROTEIN: eukaryotic translation initiation factor 2 subunit 1 [K03237]
  PPP2R2D (105880412): serine/threonine-protein phosphatase 2A 55 kDa regulatory subunit B delta isoform isoform X1 [K04354]
  105880624: caspase 3 [K02187; EC 3.4.22.56]
  RXRA (105880812): retinoic acid receptor RXR-alpha isoform X1 [K08524]
  SCARB1 (105880850): scavenger receptor class B member 1 isoform X1 [K13885]
  IFNG (105880942): interferon gamma [K04687]
  TBK1 (105880966): serine/threonine-protein kinase TBK1 isoform X1 [K05410; EC 2.7.11.10]
  PIK3R1 (105881219): phosphatidylinositol 3-kinase regulatory subunit alpha isoform X1 [K02649]
  CLDN14 (105881301): claudin-14 [K06087]
  OCLN (105881455): occludin [K06088]
  PPP2CB (105882048): serine/threonine-protein phosphatase 2A catalytic subunit beta isoform [K04382; EC 3.1.3.16]
  TRAF2 (105882282): TNF receptor-associated factor 2 isoform X1 [K03173; EC 2.3.2.27]
  TLR3 (105882477): toll-like receptor 3 [K05401]
  CASP3 (105882502): caspase-3 isoform X2 [K02187; EC 3.4.22.56]
  105882516: claudin [K06087]
  CLDN24 (105882517): claudin [K06087]
  RAF1 (105882676): RAF proto-oncogene serine/threonine-protein kinase isoform X1 [K04366; EC 2.7.11.1]
  MYC (105882748): myc proto-oncogene protein isoform X1 [K04377]
  PPP2R1A (105882885): serine/threonine-protein phosphatase 2A 65 kDa regulatory subunit A alpha isoform [K03456]
  YWHAQ (105882933): 14-3-3 protein theta [K16197]
  105883029: cytochrome c [K08738]
  EIF3E (105883267): eukaryotic translation initiation factor 3 subunit E isoform X2 [K03250]
  APAF1 (105883940): apoptotic protease-activating factor 1 [K02084]
  CLDN18 (105884056): claudin-18 [K06087]
  EIF2AK2 (105884498): interferon-induced, double-stranded RNA-activated protein kinase isoform X1 [K16195; EC 2.7.11.1]
  SOS1 (105884529): son of sevenless homolog 1 [K03099]
  NR1H3 (105884841): oxysterols receptor LXR-alpha isoform X1 [K08536]
  LDLR (105885441): LOW QUALITY PROTEIN: low-density lipoprotein receptor [K12473]
  TYK2 (105885592): non-receptor tyrosine-protein kinase TYK2 isoform X1 [K11219; EC 2.7.10.2]
  105885998: claudin [K06087]
  PIK3CD (105886063): phosphatidylinositol 4,5-bisphosphate 3-kinase catalytic subunit delta isoform isoform X1 [K00922; EC 2.7.1.153]
  CLDN34 (109730209): claudin-34 [K06087]

## Compounds on the reference map, across all species
Phosphatidylinositol-3,4,5-trisphosphate; 2-5A

## Diseases
  Hepatitis C (H00413)

## Related pathways
  PPAR signaling pathway; MAPK signaling pathway; Endocytosis; Apoptosis; Cell adhesion molecules; Toll-like receptor signaling pathway; RIG-I-like receptor signaling pathway; JAK-STAT signaling pathway; TNF signaling pathway
